# Pentose phosphate pathway - Pituophis catenifer annectens (San Diego gophersnake)
KEGG pathway pcae00030
Organism: Pituophis catenifer annectens (San Diego gophersnake) (Eukaryotes > Animals > Reptiles > Squamata)
Projected from a reference pathway through KEGG orthologs, so not all of it need apply to this organism.
Class: Metabolism > Carbohydrate metabolism

Pentose phosphate pathway, oxidative phase, glucose-6P => ribulose-5P (module M00006, complete in this genome):
1. beta-D-Glucose 6-phosphate => D-Glucono-1,5-lactone 6-phosphate. beta-D-Glucose 6-phosphate + NADP+ <=> D-Glucono-1,5-lactone 6-phosphate + NADPH + H+ (R02736, EC 1.1.1.363, 1.1.1.49). Catalysed by glucose-6-phosphate 1-dehydrogenase: G6PD (139310927); hexose-6-phosphate dehydrogenase: H6PD (139326071). Alternatively: beta-D-Glucose 6-phosphate + NAD+ <=> D-Glucono-1,5-lactone 6-phosphate + NADH + H+ (R10907, EC 1.1.1.363). Catalysed by glucose-6-phosphate 1-dehydrogenase: G6PD.
2. D-Glucono-1,5-lactone 6-phosphate => 6-Phospho-D-gluconate. D-Glucono-1,5-lactone 6-phosphate + H2O <=> 6-Phospho-D-gluconate (R02035, EC 3.1.1.31). Catalysed by 6-phosphogluconolactonase: PGLS (139310807); hexose-6-phosphate dehydrogenase: H6PD.
3. 6-Phospho-D-gluconate => D-Ribulose 5-phosphate. 6-Phospho-D-gluconate + NADP+ <=> D-Ribulose 5-phosphate + CO2 + NADPH + H+ (R01528, EC 1.1.1.44). Catalysed by 6-phosphogluconate dehydrogenase: PGD (139325998). Alternatively: 6-Phospho-D-gluconate + NAD+ <=> D-Ribulose 5-phosphate + CO2 + NADH + H+ (R10221, EC 1.1.1.343). Catalysed by 6-phosphogluconate dehydrogenase: PGD.

Pentose phosphate pathway (Pentose phosphate cycle) (module M00004, partly present):
1. beta-D-Glucose 6-phosphate => D-Glucono-1,5-lactone 6-phosphate. Reaction R02736 (G6PD, H6PD), as in step 1 of module M00006. Alternatively: Reaction R10907 (G6PD), as in step 1 of module M00006.
2. D-Glucono-1,5-lactone 6-phosphate => 6-Phospho-D-gluconate. Reaction R02035 (PGLS, H6PD), as in step 2 of module M00006.
3. 6-Phospho-D-gluconate => D-Ribulose 5-phosphate. Reaction R01528 (PGD), as in step 3 of module M00006. Alternatively: Reaction R10221 (PGD), as in step 3 of module M00006.
4. D-Ribulose 5-phosphate <=> D-Xylulose 5-phosphate (R01529, EC 5.1.3.1). Catalysed by ribulose-phosphate 3-epimerase: RPE (139309084).
5. From the product of step 3: D-Ribulose 5-phosphate <=> D-Ribose 5-phosphate. Reaction R01056. No gene is listed for this step.
6. D-Ribose 5-phosphate + D-Xylulose 5-phosphate <=> Sedoheptulose 7-phosphate + D-Glyceraldehyde 3-phosphate. Sedoheptulose 7-phosphate + D-Glyceraldehyde 3-phosphate <=> D-Ribose 5-phosphate + D-Xylulose 5-phosphate (R01641, EC 2.2.1.1). Catalysed by transketolase: TKT (139309549), TKTL1 (139310917).
7. Sedoheptulose 7-phosphate + D-Glyceraldehyde 3-phosphate <=> D-Erythrose 4-phosphate + D-Fructose 6-phosphate (R08575, EC 2.2.1.2). Catalysed by transaldolase: TALDO1 (139327540).
8. D-Erythrose 4-phosphate + D-Xylulose 5-phosphate <=> D-Fructose 6-phosphate + D-Glyceraldehyde 3-phosphate. D-Fructose 6-phosphate + D-Glyceraldehyde 3-phosphate <=> D-Erythrose 4-phosphate + D-Xylulose 5-phosphate (R01067, EC 2.2.1.1). Catalysed by transketolase: TKT, TKTL1.
9. D-Fructose 6-phosphate <=> alpha-D-Glucose 6-phosphate. alpha-D-Glucose 6-phosphate <=> D-Fructose 6-phosphate (R13199, EC 5.3.1.9). Catalysed by glucose-6-phosphate isomerase: GPI (139323374).
10. alpha-D-Glucose 6-phosphate <=> beta-D-Glucose 6-phosphate (R02739, EC 5.3.1.9). Catalysed by glucose-6-phosphate isomerase: GPI.

Further reactions:
- D-Fructose 6-phosphate => D-Fructose 1,6-bisphosphate. ATP + D-Fructose 6-phosphate <=> ADP + D-Fructose 1,6-bisphosphate (R00756, EC 2.7.1.11). Catalysed by 6-phosphofructokinase 1: PFKM (139312835), PFKL (139318551).
- D-Fructose 1,6-bisphosphate <=> D-Glyceraldehyde 3-phosphate. D-Fructose 1,6-bisphosphate <=> Glycerone phosphate + D-Glyceraldehyde 3-phosphate (R01068, EC 4.1.2.13). Catalysed by fructose-bisphosphate aldolase, class I: ALDOB (139313145), ALDOA (139317520).
- D-Ribose 5-phosphate <=> 5-Phospho-alpha-D-ribose 1-diphosphate. ATP + D-Ribose 5-phosphate <=> AMP + 5-Phospho-alpha-D-ribose 1-diphosphate (R01049, EC 2.7.6.1). Catalysed by ribose-phosphate pyrophosphokinase: PRPS2 (139316681), PRPS1 (139322565).
- D-Fructose 1,6-bisphosphate => D-Fructose 6-phosphate. D-Fructose 1,6-bisphosphate + H2O <=> D-Fructose 6-phosphate + Orthophosphate (R00762, EC 3.1.3.11). Catalysed by fructose-1,6-bisphosphatase I: 139313214, 139313215.
- alpha-D-Glucose 6-phosphate <=> beta-D-Fructose 6-phosphate (R02740, EC 5.3.1.9). Catalysed by glucose-6-phosphate isomerase: GPI.
- D-Gluconic acid => 6-Phospho-D-gluconate. ATP + D-Gluconic acid <=> ADP + 6-Phospho-D-gluconate (R01737, EC 2.7.1.12). Catalysed by gluconokinase: IDNK (139311235).
- D-Glycerate => 2-Phospho-D-glycerate. D-Glycerate + ATP <=> 2-Phospho-D-glycerate + ADP (R08572, EC 2.7.1.165). Catalysed by glycerate 2-kinase: GLYCTK (139312342).
- D-Glucono-1,5-lactone => D-Gluconic acid. D-Glucono-1,5-lactone + H2O <=> D-Gluconic acid (R01519, EC 3.1.1.17). Catalysed by gluconolactonase: RGN (139316503).
- D-Ribose <=> D-Ribose 5-phosphate. ATP + D-Ribose <=> ADP + D-Ribose 5-phosphate (R01051, EC 2.7.1.15). Catalysed by ribokinase: RBKS (139308695).
- alpha-D-Ribose 1-phosphate <=> D-Ribose 5-phosphate (R01057, EC 5.4.2.2, 5.4.2.7). Catalysed by phosphoglucomutase: PGM1 (139315200); phosphoglucomutase / phosphopentomutase: PGM2 (139320764).
- 2-Deoxy-D-ribose 1-phosphate <=> 2-Deoxy-D-ribose 5-phosphate (R02749, EC 5.4.2.7). Catalysed by phosphoglucomutase / phosphopentomutase: PGM2.
- 2-Deoxy-D-ribose 5-phosphate <=> D-Glyceraldehyde 3-phosphate. 2-Deoxy-D-ribose 5-phosphate <=> D-Glyceraldehyde 3-phosphate + Acetaldehyde (R01066, EC 4.1.2.4). Catalysed by deoxyribose-phosphate aldolase: DERA (139319335).
- Deoxyribose <=> 2-Deoxy-D-ribose 5-phosphate. 2-Deoxy-D-ribose 5-phosphate + ADP <=> Deoxyribose + ATP (R02750, EC 2.7.1.15). Catalysed by ribokinase: RBKS.

Modules complete in this genome:
- PRPP biosynthesis, ribose-5P => PRPP (M00005)
- Pentose phosphate pathway, oxidative phase, glucose-6P => ribulose-5P (M00006)
